Organism: Gracilibacillus kekensis. Proteins placed by automatic annotation (unreviewed entries).

Sub-pathway: L-tryptophan from chorismate
Step 1 of 5: anthranilate synthase (EC 4.1.3.27). Genes: trpE (SAMN05216179_0777, A0A1M7KMQ8)
  chorismate + L-glutamine = anthranilate + pyruvate + L-glutamate + H(+) [RHEA:21732]
Step 2 of 5: anthranilate phosphoribosyltransferase (EC 2.4.2.18). Genes: trpD (SAMN05216179_0775, A0A1M7KME8)
  N-(5-phospho-beta-D-ribosyl)anthranilate + diphosphate = 5-phospho-alpha-D-ribose 1-diphosphate + anthranilate [RHEA:11768]
Step 3 of 5: phosphoribosylanthranilate isomerase (EC 5.3.1.24). Genes: trpF (SAMN05216179_0773, A0A1M7KMK6)
  N-(5-phospho-beta-D-ribosyl)anthranilate = 1-(2-carboxyphenylamino)-1-deoxy-D-ribulose 5-phosphate [RHEA:21540]
Step 4 of 5: indole-3-glycerol-phosphate synthase (EC 4.1.1.48). Genes: trpC (SAMN05216179_0774, A0A1M7KMN1)
  1-(2-carboxyphenylamino)-1-deoxy-D-ribulose 5-phosphate + H(+) = (1S,2R)-1-C-(indol-3-yl)glycerol 3-phosphate + CO2 + H2O [RHEA:23476]
Step 5 of 5: tryptophan synthase (EC 4.2.1.20). Genes: trpA (SAMN05216179_0771, A0A1M7KLY3), trpB (SAMN05216179_0772, A0A1M7KM97)
  (1S,2R)-1-C-(indol-3-yl)glycerol 3-phosphate + L-serine = D-glyceraldehyde 3-phosphate + L-tryptophan + H2O [RHEA:10532]

Pathway: L-tryptophan biosynthesis (amino-acid biosynthesis) in Gracilibacillus kekensis.
